Vesicle trafficking > post-Golgi trafficking > clathrin coated vesicle (CCV) machinery > AP-4 vacuole cargo adaptor complex > small subunit sigma (AP4S)
Zostera marina, MapMan bin assignment (PLAZA 5.0)

Identifier: 22.3.1.5.4
Parent bin: Vesicle trafficking > post-Golgi trafficking > clathrin coated vesicle (CCV) machinery > AP-4 vacuole cargo adaptor complex

Genes assigned to this bin (1):
- Zosma04g08020
